Organism: Trichophyton violaceum. Proteins placed by automatic annotation (unreviewed entries).

Sub-pathway: (R)-lactate from methylglyoxal
Step 1 of 2: lactoylglutathione lyase (EC 4.4.1.5). Genes: A7D00_1352 (A0A178FP92)
  (R)-S-lactoylglutathione = methylglyoxal + glutathione [RHEA:19069]
Step 2 of 2: hydroxyacylglutathione hydrolase (EC 3.1.2.6). Genes: A7D00_5503 (A0A178FGI5)
  an S-(2-hydroxyacyl)glutathione + H2O = a 2-hydroxy carboxylate + glutathione + H(+) [RHEA:21864]

Pathway: methylglyoxal degradation (secondary metabolite metabolism) in Trichophyton violaceum.
